Calvin cycle in Sinorhizobium mexicanum

Class: Carbohydrate biosynthesis. Proteins placed by automatic annotation (unreviewed entries).

Member: fructose-bisphosphate aldolase (EC 4.1.2.13). Genes: FKV68_28285 (A0A859QSZ3), fba (FKV68_33070, A0A859R9T7)
  beta-D-fructose 1,6-bisphosphate = D-glyceraldehyde 3-phosphate + dihydroxyacetone phosphate [RHEA:14729]
